AGORA2 Syntrophus gentianae DSM 8423: Peptide metabolism
Organism: Syntrophus gentianae DSM 8423
18 reactions and 3 genes.

1. Hydrolysis of L-alanyl-L-aspartate, EC 3.4.11.23
   L-alanyl-L-aspartate + H2O ⇌ L-alanine + L-aspartate  (cytosol)
   Genes: BMY10_RS01370 or BMY10_RS04605 or BMY10_RS00690

2. Hydrolysis of L-alanyl-L-glutamine, EC 3.4.11.23
   L-alanyl-L-glutamine + H2O ⇌ L-alanine + L-glutamine  (cytosol)
   Genes: BMY10_RS01370 or BMY10_RS04605 or BMY10_RS00690

3. Hydrolysis of L-alanyl-L-glutamate, EC 3.4.11.23
   L-alanyl-L-glutamate + H2O ⇌ L-alanine + L-glutamate  (cytosol)
   Genes: BMY10_RS01370 or BMY10_RS04605 or BMY10_RS00690

4. Hydrolysis of L-alanylglycine, EC 3.4.11.23
   L-alanylglycine + H2O ⇌ L-alanine + Glycine  (cytosol)
   Genes: BMY10_RS01370 or BMY10_RS04605 or BMY10_RS00690

5. Hydrolysis of L-alanyl-L-histidine, EC 3.4.11.23
   L-alanyl-L-histidine + H2O ⇌ L-alanine + L-histidine  (cytosol)
   Genes: BMY10_RS01370 or BMY10_RS04605 or BMY10_RS00690

6. Hydrolysis of L-alanyl-L-leucine, EC 3.4.11.23
   L-alanyl-L-leucine + H2O ⇌ L-alanine + L-leucine  (cytosol)
   Genes: BMY10_RS01370 or BMY10_RS04605 or BMY10_RS00690

7. Hydrolysis of L-alanyl-L-threonine, EC 3.4.11.23
   L-alanyl-L-threonine + H2O ⇌ L-alanine + L-threonine  (cytosol)
   Genes: BMY10_RS01370 or BMY10_RS04605 or BMY10_RS00690

8. Hydrolysis of L-methionyl-L-alanine, EC 3.4.11.23
   H2O + L-methionyl-L-alanine ⇌ L-alanine + L-methionine  (cytosol)
   Genes: BMY10_RS01370 or BMY10_RS04605 or BMY10_RS00690

9. Hydrolysis of Glycyl-L-methionine, EC 3.4.11.23
   Glycyl-L-methionine + H2O ⇌ Glycine + L-methionine  (cytosol)
   Genes: BMY10_RS01370 or BMY10_RS04605 or BMY10_RS00690

10. Hydrolysis of Glycyl-L-asparagine, EC 3.4.11.23
   Glycyl-L-asparagine + H2O ⇌ L-asparagine + Glycine  (cytosol)
   Genes: BMY10_RS01370 or BMY10_RS04605 or BMY10_RS00690

11. Hydrolysis of Glycyl-L-aspartate, EC 3.4.11.23
   Glycyl-L-aspartate + H2O ⇌ L-aspartate + Glycine  (cytosol)
   Genes: BMY10_RS01370 or BMY10_RS04605 or BMY10_RS00690

12. Hydrolysis of Glycyl-L-glutamine, EC 3.4.11.23
   Glycyl-L-glutamine + H2O ⇌ L-glutamine + Glycine  (cytosol)
   Genes: BMY10_RS01370 or BMY10_RS04605 or BMY10_RS00690

13. Hydrolysis of Glycyl-L-glutamate, EC 3.4.11.23
   Glycyl-L-glutamate + H2O ⇌ L-glutamate + Glycine  (cytosol)
   Genes: BMY10_RS01370 or BMY10_RS04605 or BMY10_RS00690

14. Hydrolysis of Glycylleucine, EC 3.4.11.2
   Glycylleucine + H2O ⇌ Glycine + L-leucine  (cytosol)
   Genes: BMY10_RS01370 or BMY10_RS04605 or BMY10_RS00690

15. Hydrolysis of Glycylphenylalanine, EC 3.4.11.2
   Glycylphenylalanine + H2O ⇌ Glycine + L-phenylalanine  (cytosol)
   Genes: BMY10_RS01370 or BMY10_RS04605 or BMY10_RS00690

16. Hydrolysis of Prolylglycine, EC 3.4.13.18
   Glycylproline + H2O ⇌ Glycine + L-proline  (cytosol)
   Genes: BMY10_RS01370 or BMY10_RS04605 or BMY10_RS00690

17. Hydrolysis of Glycyl-L-tyrosine, EC 3.4.11.23
   Glycyl-L-tyrosine + H2O ⇌ Glycine + L-tyrosine  (cytosol)
   Genes: BMY10_RS01370 or BMY10_RS04605 or BMY10_RS00690

18. Gly-Cys aminopeptidase
   Gly-Cys + H2O → L-cysteine + Glycine  (cytosol)
   Genes: BMY10_RS01370 or BMY10_RS04605 or BMY10_RS00690